IMP biosynthesis via salvage pathway in Cerasicoccus arenae

Class: Purine metabolism. Proteins placed by automatic annotation (unreviewed entries).

Sub-pathway: IMP from hypoxanthine
Step 1 of 1: hypoxanthine phosphoribosyltransferase (EC 2.4.2.8). Genes: hpt (GCM10007047_27150, A0A8J3DD70)
  IMP + diphosphate = hypoxanthine + 5-phospho-alpha-D-ribose 1-diphosphate [RHEA:17973]
  GMP + diphosphate = guanine + 5-phospho-alpha-D-ribose 1-diphosphate [RHEA:25424]
